Pathway: Sulfur metabolism - Thermococcus litoralis
KEGG pathway tlt00920
Organism: Thermococcus litoralis (Prokaryotes > Archaea > Methanobacteriota > Thermococcus)
The steps and any description are KEGG's general ones. This genome's genes are matched to them by orthology.
Class: Metabolism > Energy metabolism

[Reactions]
- 3'-Phosphoadenylyl sulfate => Sulfite. Thioredoxin + 3'-Phosphoadenylyl sulfate <=> Thioredoxin disulfide + Sulfite + Adenosine 3',5'-bisphosphate (R02021, EC 1.8.4.8). Catalysed by phosphoadenosine phosphosulfate reductase: OCC_07561.
- Polysulfide => Polysulfide + Hydrogen sulfide. Hydrogen + Polysulfide(n) <=> Hydrogen sulfide + Polysulfide(n-1) (R10390, EC 1.12.98.4). Catalysed by sulfhydrogenase subunit alpha: OCC_03067, OCC_12216; sulfhydrogenase subunit delta: OCC_03062, OCC_12221; sulfhydrogenase subunit gamma (sulfur reductase): OCC_03057, OCC_12226; sulfhydrogenase subunit beta (sulfur reductase): OCC_03052, OCC_12231.
- Sulfur => Hydrogen sulfide. Hydrogen sulfide + NAD+ <=> Sulfur + NADH + H+ (R10419, EC 1.8.1.18). Catalysed by CoA-dependent NAD(P)H sulfur oxidoreductase: OCC_09741.
- Sulfur => Hydrogen sulfide. Hydrogen sulfide + NADP+ <=> Sulfur + NADPH + H+ (R10438, EC 1.8.1.18). Catalysed by CoA-dependent NAD(P)H sulfur oxidoreductase: OCC_09741.

[Modules complete in this genome]
- Sulfur reduction, sulfur => sulfide (M00986)
